# Selenocompound metabolism - Streptomyces inhibens
KEGG pathway sine00450
Organism: Streptomyces inhibens (Prokaryotes > Bacteria > Actinomycetota > Streptomyces)
Derived from the reference map by orthology, which does not show that the pathway is active here.
Class: Metabolism > Metabolism of other amino acids

[Reactions]
- L-Selenocysteine => L-Alanine + Hydrogen selenide. L-Selenocysteine + Reduced acceptor <=> Hydrogen selenide + L-Alanine + Acceptor (R03599, EC 4.4.1.16). Catalysed by cysteine desulfurase / selenocysteine lyase: KI385_12125, KI385_40720.
- Selenate => Adenylyl selenate. ATP + Selenate <=> Diphosphate + Adenylyl selenate (R04929, EC 2.7.7.4). Catalysed by sulfate adenylyltransferase subunit 1: KI385_33305, KI385_34510, KI385_35175; sulfate adenylyltransferase subunit 2: cysD (KI385_33310), cysD (KI385_34515), cysD (KI385_35170).
- Se-Methyl-L-selenocysteine => Methaneselenol. Se-Methyl-L-selenocysteine + H2O <=> Pyruvate + Ammonia + Methaneselenol (R09366, EC 4.4.1.1). Catalysed by cystathionine gamma-lyase: KI385_23525.
- L-Selenocysteine => L-Selenocystathionine. O-Phosphorylhomoserine + L-Selenocysteine <=> L-Selenocystathionine + Orthophosphate (R04944, EC 2.5.1.48). Catalysed by cystathionine gamma-synthase: KI385_28665.
- L-Selenocystathionine => Selenohomocysteine. L-Selenocystathionine + H2O <=> Selenohomocysteine + Ammonia + Pyruvate (R04941, EC 4.4.1.13). Catalysed by cysteine-S-conjugate beta-lyase: KI385_00730.
- Selenohomocysteine => L-Selenomethionine. Selenohomocysteine + 5-Methyltetrahydropteroyltri-L-glutamate <=> L-Selenomethionine + Tetrahydropteroyltri-L-glutamate (R09365, EC 2.1.1.13, 2.1.1.14). Catalysed by 5-methyltetrahydrofolate--homocysteine methyltransferase: metH (KI385_10400); 5-methyltetrahydropteroyltriglutamate--homocysteine methyltransferase: metE (KI385_34755).
- L-Selenomethionine => Methaneselenol. L-Selenomethionine + H2O <=> Methaneselenol + Ammonia + 2-Oxobutanoate (R04770, EC 4.4.1.1, 4.4.1.11). Catalysed by cystathionine gamma-lyase: KI385_23525; methionine-gamma-lyase: KI385_43555.
- L-Selenomethionine => Selenomethionyl-tRNA(Met). ATP + L-Selenomethionine + tRNA(Met) <=> AMP + Diphosphate + Selenomethionyl-tRNA(Met) (R04773, EC 6.1.1.10). Catalysed by methionyl-tRNA synthetase: KI385_07795, metG (KI385_22785).
- L-Selenocysteine => L-Selenocystathionine. O-Succinyl-L-homoserine + L-Selenocysteine <=> L-Selenocystathionine + Succinate (R04946, EC 2.5.1.48). Catalysed by cystathionine gamma-synthase: KI385_28665.
- Selenate => Selenite. Selenite + H2O + Ferricytochrome c <=> Selenate + Ferrocytochrome c (R07229, EC 1.97.1.9). Catalysed by putative selenate reductase molybdopterin-binding subunit: KI385_07855.
- Selenite => Hydrogen selenide. Hydrogen selenide + 3 NADP+ + 3 H2O <=> Selenite + 3 NADPH + 5 H+ (R03596, EC 1.8.1.9). Catalysed by thioredoxin reductase (NADPH): KI385_02335, trxB (KI385_23290), KI385_43615.
- Methylselenic acid => Methaneselenol. 2 NADPH + 2 H+ + Methylselenic acid <=> 2 NADP+ + 2 H2O + Methaneselenol (R09372, EC 1.8.1.9). Catalysed by thioredoxin reductase (NADPH): KI385_02335, trxB, KI385_43615.
